# Cdk5rap3
Organism: Mus musculus (translated from human by orthology)
Evidence: text mining, prediction, high-throughput screens or automatic expansion of pathway diagrams; not curated as such by hand
Identifier: Q99LM2
Protein name: CDK5 regulatory subunit-associated protein 3

Text-mined or predicted regulation:
Transcription factors without a cited paper, each regulates transcription of Cdk5rap3: Cebpa, E2f4, Egr1, Ets1, Fos, Foxa1, Hnf4a, Mitf, Runx1, Stat1, Tfap2c [PAZAR, DoRothEA confidence D]; Ctcf [ENCODE-proximal, PAZAR, DoRothEA confidence D]; E2f6, Rad21 [ENCODE-proximal]; Klf13, Satb1, Zc3h8, Znf207 [ReMap, DoRothEA confidence D]